MapMan bin: Protein modification > phosphorylation > TKL protein kinase superfamily > RLCK-VIII receptor-like protein kinase families
Species: Calamus simplicifolius
Database: MapMan bin assignment (PLAZA 5.0)
Identifier: 18.4.1.38
Parent bin: Protein modification > phosphorylation > TKL protein kinase superfamily
Child terms with annotated genes: Protein modification > phosphorylation > TKL protein kinase superfamily > RLCK-VIII receptor-like protein kinase families > receptor-like protein kinase (RLCK-VIII) (10); Protein modification > phosphorylation > TKL protein kinase superfamily > RLCK-VIII receptor-like protein kinase families > receptor-like protein kinase (RLCK-VIII-sis) (1)

Protein modification > phosphorylation > TKL protein kinase superfamily > RLCK-VIII receptor-like protein kinase families > receptor-like protein kinase (RLCK-VIII) (10):
CALSI_Maker00006290 CALSI_Maker00007813 CALSI_Maker00010880 CALSI_Maker00017091 CALSI_Maker00020608 CALSI_Maker00024590 CALSI_Maker00029230 CALSI_Maker00036874 CALSI_Maker00036920 CALSI_Maker00047355

Protein modification > phosphorylation > TKL protein kinase superfamily > RLCK-VIII receptor-like protein kinase families > receptor-like protein kinase (RLCK-VIII-sis) (1):
CALSI_Maker00008734
